One subsystem of Path2Models BMID000000142524, a genome-scale metabolic model of Erwinia pyrifoliae (strain DSM 12163 / CIP 106111 / Ep16/96): 4 reactions and 2 genes.
The model assigns no subsystems; reactions are grouped by the KEGG pathway of their KEGG reaction, so a group may be only a fragment of its pathway. Arrows are two-way because the pipeline did not curate directions.

reaction | equation | compartment | EC | gene rule | PMID
protein N6-(octanoyl)lysine:sulfur sulfurtransferase | 2 5'-deoxyadenosine + 2 L-methionine zwitterion + a [lipoyl-carrier protein] N6-lipoyl-L-lysine <=> 2 S-adenosyl-L-methionine + Protein N6-(octanoyl)lysine + 2 a sulfur acceptor | intracellular | 2.8.1.8 | EPYR_02698 | -
octanoyl-[acp]:protein N6-octanoyltransferase | apoprotein + octanoyl-[acyl-carrier protein] <=> Protein N6-(octanoyl)lysine + holo-[acyl-carrier protein] | intracellular | 2.3.1.181 | EPYR_02697 | -
lipoyl-[acp]:protein N6-lipoyltransferase | holo-[acyl-carrier protein] + a [lipoyl-carrier protein] N6-lipoyl-L-lysine <=> Lipoyl-[acp] + apoprotein | intracellular | 2.3.1.181 | EPYR_02697 | -
octanoyl-[acp]:sulfur sulfurtransferase | 2 5'-deoxyadenosine + 2 L-methionine zwitterion + Lipoyl-[acp] <=> 2 S-adenosyl-L-methionine + 2 a sulfur acceptor + octanoyl-[acyl-carrier protein] | intracellular | 2.8.1.8 | EPYR_02698 | -

Genes: EPYR_02698, EPYR_02697

Subsystem: Lipoic acid metabolism